A KEGG organism pathway
Organism: Prionailurus bengalensis (leopard cat) (Eukaryotes > Animals > Mammals > Carnivora)
Derived from the reference map by orthology, which does not show that the pathway is active here.

[Interactions and regulation (reference wiring, genes placed by orthology)]
  HTT has lost its interaction with REST.
  The complex of REST + RCOR1 + SIN3A + HDAC1/HDAC2 represses expression of BDNF.
  HTT has lost its interaction with the complex of CLTA group (CLTA, CLTB, CLTCL1, CLTC) + AP2A2 group (AP2A2, AP2A1, AP2B1, AP2M1, AP2S1) + HIP1.
  HTT activates MAPK10/MAPK9/MAPK8.
  MAPK10/MAPK9/MAPK8 inhibits KIF5B group (KIF5B, KIF5A, KIF5C, KLC1, KLC2, KLC4, KLC3) by phosphorylation.
  HTT has lost its interaction with HIP1.
  The complex of HIP1 + IFT57 + CASP8 activates CASP3.
  The complex of CREB1 group (CREB1, CREB3, CREB3L4, CREB3L1, CREB3L3, CREB3L2, CREB5) + HTT + TAF4/TAF4B has lost its interaction with PPARGC1A.
  PPARGC1A has lost its interaction with TFAM, NRF1, SOD1/122467054 [SOD1], SOD2 and GPX2 group (GPX2, GPX7, GPX1, GPX8, GPX6, GPX5, GPX3).
  HTT inhibits STX1A.
  STX1A inhibits CACNA1B.
  The complex of HTT + TP53 induces expression of BAX and BBC3.
  L-Glutamate activates GRM5, GRIN1/GRIN2B and GRIA1 group (GRIA1, GRIA2, GRIA3, GRIA4).
  GRM5 activates 122474691 [GNAQ].
  122474691 [GNAQ] activates PLCB2 group (PLCB2, PLCB3, PLCB1, PLCB4).
  PLCB2 group activates D-myo-Inositol 1,4,5-trisphosphate.
  D-myo-Inositol 1,4,5-trisphosphate activates ITPR1.
  DLG4 activates GRIN1/GRIN2B.
  Calcium cation activates TGM2.
  HTT activates ITPR1.
  HTT inhibits SDHA group (SDHA, SDHB, SDHC, SDHD) and CYTB group (CYTB, 122494168 [UQCRFS1], 122495924 [CYC1], 122487236 [QCR1], 122471573 [QCR2], 122480448 [QCR6], 122491771 [QCR7], 122495631 [QCR7], 122487361 [QCR8], 122470412 [QCR9]).
  HTT indirectly inhibits KCNJ10.
  The complex of ERN1 + TRAF2 activates MAP3K5.
  MAP3K5 activates MAP2K7.
  MAP2K7 activates MAPK10/MAPK9/MAPK8 by phosphorylation.
  HTT activates MAP3K10.
  HTT inhibits the complex of PSMA6 group (PSMA6, PSMA2, PSMA4, PSMA7, PSMA8, PSMA5, PSMA1, PSMA3, PSMB6, PSMB7, PSMB3, PSMB2, PSMB5, PSMB1, PSMB4, 122473390 [PSMA6], 122475375 [PSMA7]) + PSMC2 group (PSMC2, PSMC1, PSMC4, PSMC6, PSMC3, PSMC5, PSMD2, PSMD1, PSMD3, PSMD9, PSMD12, PSMD11, PSMD6, PSMD7, PSMD13, PSMD4, PSMD14, PSMD8, ADRM1, 122490486 [SHFM1]).
  MAP3K10 activates MAP2K7 by phosphorylation.
  122473077 [CYC] group (122473077 [CYC], 122479500 [CYC], 122488013 [CYC], 122491714 [CYC]) activates CASP9.
  CASP9 activates CASP3.
  APAF1 activates CASP9.
  MTOR inhibits the complex of ULK1/ULK2 + ATG13 + RB1CC1 + ATG101 by phosphorylation.
  AMBRA1 activates BECN2/BECN1 by phosphorylation.
  HTT inhibits BECN2/BECN1.
  ATG2B/ATG2A binds WIPI2/WIPI1.
  RB1CC1 activates the complex of BECN2/BECN1 + PIK3R4 + NRBF2 + PIK3C3 + ATG14 by phosphorylation.
  The complex of BECN2/BECN1 + PIK3R4 + NRBF2 + PIK3C3 + ATG14 activates 1-Phosphatidyl-1D-myo-inositol 3-phosphate.
  1-Phosphatidyl-1D-myo-inositol 3-phosphate activates WIPI2/WIPI1.

[Genes]
  SDHA (122495941): succinate dehydrogenase [ubiquinone] flavoprotein subunit, mitochondrial isoform X1 [K00234; EC 1.3.5.1]
  SDHB (122479993): succinate dehydrogenase [ubiquinone] iron-sulfur subunit, mitochondrial [K00235; EC 1.3.5.1]
  SDHC (122476291): succinate dehydrogenase (ubiquinone) cytochrome b560 subunit [K00236]
  SDHD (122482956): succinate dehydrogenase (ubiquinone) membrane anchor subunit [K00237]
  122494168: cytochrome b-c1 complex subunit Rieske, mitochondrial [K00411; EC 7.1.1.8]
  CYTB (26129501): ubiquinol-cytochrome c reductase cytochrome b subunit [K00412]
  122495924: ubiquinol-cytochrome c reductase cytochrome c1 subunit [K00413]
  122487236: cytochrome b-c1 complex subunit 1, mitochondrial isoform X1 [K00414]
  122471573: cytochrome b-c1 complex subunit 2, mitochondrial [K00415]
  122480448: ubiquinol-cytochrome c reductase subunit 6 [K00416]
  122491771: cytochrome b-c1 complex subunit 7-like [K00417]
  122495631: cytochrome b-c1 complex subunit 7 [K00417]
  122487361: ubiquinol-cytochrome c reductase subunit 8 [K00418]
  122470412: ubiquinol-cytochrome c reductase subunit 9 [K00419]
  GPX2 (122469220): glutathione peroxidase 2 [K00432; EC 1.11.1.9]
  GPX7 (122480505): glutathione peroxidase 7 [K00432; EC 1.11.1.9]
  GPX1 (122488709): glutathione peroxidase 1 [K00432; EC 1.11.1.9]
  GPX8 (122488825): probable glutathione peroxidase 8 isoform X1 [K00432; EC 1.11.1.9]
  GPX6 (122489081): glutathione peroxidase 6 isoform X1 [K00432; EC 1.11.1.9]
  GPX5 (122489084): epididymal secretory glutathione peroxidase [K00432; EC 1.11.1.9]
  GPX3 (122495220): glutathione peroxidase 3 [K00432; EC 1.11.1.9]
  PIK3C3 (122470722): phosphatidylinositol 3-kinase catalytic subunit type 3 [K00914; EC 2.7.1.137]
  APAF1 (122472567): apoptotic protease-activating factor 1 isoform X1 [K02084]
  ATP8 (26129495): F-type H+-transporting ATPase subunit 8 [K02125]
  ATP6 (26129471): F-type H+-transporting ATPase subunit a [K02126]
  ATP5PB (122480928): F-type H+-transporting ATPase subunit b [K02127]
  ATP5MC2 (122473490): ATP synthase F(0) complex subunit C2, mitochondrial isoform X1 [K02128]
  122480272: ATP synthase F(0) complex subunit C1, mitochondrial-like [K02128]
  ATP5MC1 (122485409): ATP synthase F(0) complex subunit C1, mitochondrial [K02128]
  ATP5PF (122491275): F-type H+-transporting ATPase subunit 6 [K02131]
  ATP5F1A (122470735): F-type H+-transporting ATPase subunit alpha [K02132]
  ATP5F1B (122473781): ATP synthase subunit beta, mitochondrial [K02133; EC 7.1.2.2]
  ATP5F1D (122488591): F-type H+-transporting ATPase subunit delta [K02134]
  ATP5F1E (122467214): F-type H+-transporting ATPase subunit epsilon [K02135]
  ATP5PO (122491210): F-type H+-transporting ATPase subunit O [K02137]
  ATP5PD (122485881): F-type H+-transporting ATPase subunit d [K02138]
  BAX (122494846): apoptosis regulator BAX isoform X1 [K02159]
  CASP3 (122470647): caspase-3 isoform X1 [K02187; EC 3.4.22.56]
  COX1 (26129492): cytochrome c oxidase subunit I [K02256; EC 7.1.1.9]
  COX2 (26129494): cytochrome c oxidase subunit 2 [K02261]
  COX3 (26129472): cytochrome c oxidase subunit 3 [K02262]
  122487780: cytochrome c oxidase subunit 5B, mitochondrial-like [K02265]
  122496756: cytochrome c oxidase subunit 5B, mitochondrial [K02265]
  122477673: cytochrome c oxidase subunit 6B1-like [K02267]
  122495656: cytochrome c oxidase subunit 6c [K02268]
  122489702: cytochrome c oxidase subunit 7A2, mitochondrial [K02270]
  122495057: cytochrome c oxidase subunit 7A1, mitochondrial isoform X1 [K02270]
  COX7A2L (122497227): cytochrome c oxidase subunit 7A-related protein, mitochondrial [K02270]
  122490753: cytochrome c oxidase subunit 7c [K02272]
  122483938: cytochrome c oxidase subunit 8 [K02273]
  PSMA1 (122483587): proteasome subunit alpha type-1 isoform X1 [K02725; EC 3.4.25.1]
  PSMA2 (122487698): proteasome subunit alpha type-2 [K02726; EC 3.4.25.1]
  PSMA3 (122469150): proteasome subunit alpha type-3 [K02727; EC 3.4.25.1]
  PSMA4 (122468151): proteasome subunit alpha type-4 [K02728; EC 3.4.25.1]
  PSMA5 (122480889): proteasome subunit alpha type-5 [K02729; EC 3.4.25.1]
  PSMA6 (122469007): proteasome subunit alpha type-6 isoform X1 [K02730; EC 3.4.25.1]
  122473390: LOW QUALITY PROTEIN: proteasome subunit alpha type-6-like [K02730; EC 3.4.25.1]
  PSMA7 (122467196): proteasome subunit alpha type-7 [K02731; EC 3.4.25.1]
  PSMA8 (122470657): proteasome subunit alpha-type 8 [K02731; EC 3.4.25.1]
  122475375: proteasome subunit alpha type-7-like [K02731; EC 3.4.25.1]
  PSMB1 (122490208): proteasome subunit beta type-1 isoform X1 [K02732; EC 3.4.25.1]
  PSMB2 (122480268): proteasome subunit beta type-2 isoform X1 [K02734; EC 3.4.25.1]
  PSMB3 (122485457): proteasome subunit beta type-3 [K02735; EC 3.4.25.1]
  PSMB4 (122481167): proteasome subunit beta type-4 [K02736; EC 3.4.25.1]
  PSMB5 (122468882): proteasome subunit beta type-5 [K02737; EC 3.4.25.1]
  PSMB6 (122484828): proteasome subunit beta type-6 [K02738; EC 3.4.25.1]
  PSMB7 (122475165): proteasome subunit beta type-7 isoform X1 [K02739; EC 3.4.25.1]
  POLR2A (122484874): DNA-directed RNA polymerase II subunit RPB1 [K03006; EC 2.7.7.6]
  POLR2L (122484156): DNA-directed RNA polymerases I, II, and III subunit RPABC5 [K03007]
  POLR2J (122471338): DNA-directed RNA polymerase II subunit RPB11 [K03008]
  POLR2K (122495662): DNA-directed RNA polymerases I, II, and III subunit RPABC4 [K03009]
  POLR2B (122497266): DNA-directed RNA polymerase II subunit RPB2 [K03010; EC 2.7.7.6]
  POLR2C (122494254): DNA-directed RNA polymerase II subunit RPB3 [K03011]
  POLR2D (122481217): DNA-directed RNA polymerase II subunit RPB4 [K03012]
  POLR2E (122488585): DNA-directed RNA polymerases I, II, and III subunit RPABC1 [K03013]
  POLR2F (122472743): DNA-directed RNA polymerases I, II, and III subunit RPABC2 [K03014]
  POLR2H (122491662): DNA-directed RNA polymerases I, II, and III subunit RPABC3 [K03016]
  POLR2I (122495051): DNA-directed RNA polymerase II subunit RPB9 [K03017]
  PSMD2 (122491663): 26S proteasome regulatory subunit N1 [K03028]
  PSMD4 (122481153): 26S proteasome regulatory subunit N10 [K03029]
  PSMD14 (122481379): 26S proteasome non-ATPase regulatory subunit 14 [K03030]
  PSMD8 (122494104): 26S proteasome regulatory subunit N12 [K03031]
  PSMD1 (122481892): 26S proteasome regulatory subunit N2 [K03032]
  PSMD3 (122485490): 26S proteasome regulatory subunit N3 [K03033]
  PSMD12 (122485794): 26S proteasome regulatory subunit N5 [K03035]
  PSMD11 (122485212): 26S proteasome regulatory subunit N6 [K03036]
  PSMD6 (122487397): 26S proteasome regulatory subunit N7 [K03037]
  PSMD7 (122494405): 26S proteasome regulatory subunit N8 [K03038]
  PSMD13 (122484195): 26S proteasome regulatory subunit N9 [K03039]
  PSMC2 (122487783): 26S proteasome regulatory subunit T1 [K03061]
  PSMC1 (122469436): 26S proteasome regulatory subunit 4 [K03062]
  PSMC4 (122494047): 26S proteasome regulatory subunit T3 [K03063]
  PSMC6 (122469097): 26S proteasome regulatory subunit T4 [K03064]
  PSMC3 (122484444): 26S proteasome regulatory subunit T5 [K03065]
  PSMC5 (122485770): 26S proteasome regulatory subunit T6 [K03066]
  TBPL2 (122467954): TATA box-binding protein-like 2 [K03120]
  TBPL1 (122490010): TATA box-binding protein-like 1 isoform X1 [K03120]
  TBP (122490211): TATA-box-binding protein [K03120]
  TAF4 (122467199): transcription initiation factor TFIID subunit 4 [K03129]
  TAF4B (122470658): transcription initiation factor TFIID subunit 4 [K03129]
  TRAF2 (122474992): TNF receptor-associated factor 2 isoform X1 [K03173; EC 2.3.2.27]
  ND1 (26129484): NADH dehydrogenase subunit 1 [K03878; EC 7.1.1.2]
  ND2 (26129487): NADH dehydrogenase subunit 2 [K03879; EC 7.1.1.2]
  ND3 (26129496): NADH dehydrogenase subunit 3 [K03880; EC 7.1.1.2]
  ND4 (26129475): NADH dehydrogenase subunit 4 [K03881; EC 7.1.1.2]
  ND4L (26129497): NADH dehydrogenase subunit 4L [K03882; EC 7.1.1.2]
  ND5 (26129500): NADH dehydrogenase subunit 5 [K03883; EC 7.1.1.2]
  ND6 (26129477): NADH dehydrogenase subunit 6 [K03884; EC 7.1.1.2]
  NDUFS1 (122481685): NADH-ubiquinone oxidoreductase 75 kDa subunit, mitochondrial [K03934; EC 7.1.1.2]
  NDUFS2 (122476198): NADH dehydrogenase [ubiquinone] iron-sulfur protein 2, mitochondrial [K03935; EC 7.1.1.2]
  NDUFS3 (122484451): NADH dehydrogenase [ubiquinone] iron-sulfur protein 3, mitochondrial [K03936; EC 7.1.1.2]
  NDUFS4 (122493901): NADH dehydrogenase (ubiquinone) Fe-S protein 4 [K03937]
  NDUFS5 (122480323): NADH dehydrogenase (ubiquinone) Fe-S protein 5 [K03938]
  NDUFS6 (122495701): NADH dehydrogenase (ubiquinone) Fe-S protein 6 [K03939]
  NDUFS7 (122488599): NADH dehydrogenase [ubiquinone] iron-sulfur protein 7, mitochondrial [K03940; EC 7.1.1.2]
  NDUFS8 (122484078): NADH dehydrogenase [ubiquinone] iron-sulfur protein 8, mitochondrial isoform X1 [K03941; EC 7.1.1.2]
  NDUFV1 (122484069): NADH dehydrogenase [ubiquinone] flavoprotein 1, mitochondrial [K03942; EC 7.1.1.2]
  NDUFV2 (122470566): NADH dehydrogenase [ubiquinone] flavoprotein 2, mitochondrial [K03943; EC 7.1.1.2]
  NDUFV3 (122491130): NADH dehydrogenase (ubiquinone) flavoprotein 3 [K03944]
  NDUFA1 (122476829): NADH dehydrogenase [ubiquinone] 1 alpha subcomplex subunit 1 [K03945]
  122479923: NADH dehydrogenase [ubiquinone] 1 alpha subcomplex subunit 1-like [K03945]
  122495644: NADH dehydrogenase [ubiquinone] 1 alpha subcomplex subunit 1-like [K03945]
  NDUFA2 (122488156): NADH dehydrogenase (ubiquinone) 1 alpha subcomplex subunit 2 [K03946]
  122467968: NADH dehydrogenase (ubiquinone) 1 alpha subcomplex subunit 3 [K03947]
  NDUFA3 (122494742): NADH dehydrogenase (ubiquinone) 1 alpha subcomplex subunit 3 [K03947]
  122467851: NADH dehydrogenase (ubiquinone) 1 alpha subcomplex subunit 4 [K03948]
  COXFA4L2 (122473805): NADH dehydrogenase (ubiquinone) 1 alpha subcomplex subunit 4 [K03948]
  COXFA4 (122487930): NADH dehydrogenase (ubiquinone) 1 alpha subcomplex subunit 4 [K03948]
  NDUFA5 (122488162): NADH dehydrogenase (ubiquinone) 1 alpha subcomplex subunit 5 [K03949]
  NDUFA6 (122472845): NADH dehydrogenase (ubiquinone) 1 alpha subcomplex subunit 6 [K03950]
  NDUFA7 (122486819): NADH dehydrogenase (ubiquinone) 1 alpha subcomplex subunit 7 [K03951]
  NDUFA8 (122475473): NADH dehydrogenase (ubiquinone) 1 alpha subcomplex subunit 8 [K03952]
  NDUFA9 (122473527): NADH dehydrogenase (ubiquinone) 1 alpha subcomplex subunit 9 [K03953]
  NDUFA10 (122481983): NADH dehydrogenase (ubiquinone) 1 alpha subcomplex subunit 10 [K03954]
  NDUFAB1 (122471554): NADH dehydrogenase (ubiquinone) 1 alpha/beta subcomplex 1, acyl-carrier protein [K03955]
  NDUFA11 (122486769): NADH dehydrogenase (ubiquinone) 1 alpha subcomplex subunit 11 [K03956]
  122472084: NADH dehydrogenase [ubiquinone] 1 beta subcomplex subunit 1-like [K03957]
  122491047: NADH dehydrogenase [ubiquinone] 1 beta subcomplex subunit 1-like [K03957]
  NDUFB2 (122488404): NADH dehydrogenase (ubiquinone) 1 beta subcomplex subunit 2 [K03958]
  NDUFB3 (122481638): NADH dehydrogenase (ubiquinone) 1 beta subcomplex subunit 3 [K03959]
  NDUFB4 (122491484): NADH dehydrogenase (ubiquinone) 1 beta subcomplex subunit 4 [K03960]
  NDUFB5 (122491704): NADH dehydrogenase (ubiquinone) 1 beta subcomplex subunit 5 [K03961]
  NDUFB6 (122475205): NADH dehydrogenase (ubiquinone) 1 beta subcomplex subunit 6 [K03962]
  NDUFB7 (122486997): NADH dehydrogenase (ubiquinone) 1 beta subcomplex subunit 7 [K03963]
  NDUFB8 (122493142): NADH dehydrogenase (ubiquinone) 1 beta subcomplex subunit 8 [K03964]
  NDUFB9 (122495799): NADH dehydrogenase (ubiquinone) 1 beta subcomplex subunit 9 [K03965]
  NDUFB10 (122471838): NADH dehydrogenase (ubiquinone) 1 beta subcomplex subunit 10 [K03966]
  NDUFC1 (122497191): NADH dehydrogenase (ubiquinone) 1 subunit C1 [K03967]
  122483290: NADH dehydrogenase (ubiquinone) 1 subunit C2 [K03968]
  BDNF (122483648): LOW QUALITY PROTEIN: brain-derived neurotrophic factor [K04355]
  CASP8 (122481641): caspase-8 [K04398; EC 3.4.22.61]
  CASP9 (122479964): caspase-9 isoform X1 [K04399; EC 3.4.22.62]
  MAP3K10 (122494287): mitogen-activated protein kinase kinase kinase 10 [K04418; EC 2.7.11.25]
  MAP3K5 (122490389): mitogen-activated protein kinase kinase kinase 5 isoform X1 [K04426; EC 2.7.11.25]
  MAP2K7 (122488616): dual specificity mitogen-activated protein kinase kinase 7 isoform X1 [K04431; EC 2.7.12.2]
  MAPK10 (122478691): mitogen-activated protein kinase 10 isoform X1 [K04440; EC 2.7.11.24]
  MAPK9 (122485896): mitogen-activated protein kinase 9 isoform X1 [K04440; EC 2.7.11.24]
  MAPK8 (122492960): mitogen-activated protein kinase 8 isoform X1 [K04440; EC 2.7.11.24]
  TP53 (122484900): cellular tumor antigen p53 isoform X1 [K04451]
  CREBBP (122471738): CREB-binding protein isoform X1 [K04498; EC 2.3.1.48]
  EP300 (122472804): histone acetyltransferase p300 isoform X1 [K04498; EC 2.3.1.48]
  HTT (122479104): huntingtin [K04533]
  HIP1 (122471353): LOW QUALITY PROTEIN: huntingtin-interacting protein 1 [K04559]
  STX1A (122472012): syntaxin-1A isoform X1 [K04560]
  SOD2 (122490144): superoxide dismutase [Mn], mitochondrial [K04564; EC 1.15.1.1]
  122467054: LOW QUALITY PROTEIN: superoxide dismutase [Cu-Zn]-like [K04565; EC 1.15.1.1]
  SOD1 (122491248): superoxide dismutase [Cu-Zn] [K04565; EC 1.15.1.1]
  GRM5 (122483229): metabotropic glutamate receptor 5 [K04604]
  122474691: guanine nucleotide-binding protein G(q) subunit alpha isoform X1 [K04634]
  IFT57 (122491406): intraflagellar transport protein 57 [K04638]
  CLTA (122474872): clathrin light chain A isoform X1 [K04644]
  CLTB (122493277): clathrin light chain B isoform X1 [K04645]
  CLTCL1 (122470466): clathrin heavy chain 2 isoform X1 [K04646]
  CLTC (122485299): clathrin heavy chain 1 isoform X1 [K04646]
  HAP1 (122484678): LOW QUALITY PROTEIN: huntingtin-associated protein 1 [K04647]
  DCTN1 (122497034): dynactin subunit 1 isoform X1 [K04648]
  SP1 (122473480): transcription factor Sp1 [K04684]
  CACNA1B (122475057): voltage-dependent N-type calcium channel subunit alpha-1B isoform X1 [K04849]
  ITPR1 (122487457): inositol 1,4,5-trisphosphate receptor type 1 isoform X1 [K04958]
  KCNJ10 (122475598): potassium inwardly-rectifying channel subfamily J member 10 [K05003]
  GRIA1 (122493327): glutamate receptor 1 [K05197]
  GRIA2 (122475059): glutamate receptor 2 [K05198]
  GRIA3 (122477589): glutamate receptor 3 isoform X1 [K05199]
  GRIA4 (122482902): glutamate receptor 4 [K05200]
  GRIN1 (122475281): glutamate receptor ionotropic, NMDA 1 [K05208]
  GRIN2B (122473259): glutamate receptor ionotropic, NMDA 2B [K05210]
  SLC1A2 (122483702): solute carrier family 1 (glial high affinity glutamate transporter), member 2 [K05613]
  SLC1A3 (122494559): solute carrier family 1 (glial high affinity glutamate transporter), member 3 [K05614]
  TGM2 (122496289): protein-glutamine gamma-glutamyltransferase 2 [K05625; EC 2.3.2.13]
  PLCB2 (122468783): 1-phosphatidylinositol 4,5-bisphosphate phosphodiesterase beta-2 isoform X1 [K05858; EC 3.1.4.11]
  PLCB3 (122483945): 1-phosphatidylinositol 4,5-bisphosphate phosphodiesterase beta-3 isoform X1 [K05858; EC 3.1.4.11]
  PLCB1 (122496559): 1-phosphatidylinositol 4,5-bisphosphate phosphodiesterase beta-1 isoform X1 [K05858; EC 3.1.4.11]
  PLCB4 (122496563): 1-phosphatidylinositol 4,5-bisphosphate phosphodiesterase beta-4 isoform X1 [K05858; EC 3.1.4.11]
  VDAC1 (122487389): voltage-dependent anion channel protein 1 [K05862]
  SLC25A4 (122470714): solute carrier family 25 (mitochondrial adenine nucleotide translocator), member 4/5/6/31 [K05863]
  122471622: solute carrier family 25 (mitochondrial adenine nucleotide translocator), member 4/5/6/31 [K05863]
  SLC25A31 (122476309): solute carrier family 25 (mitochondrial adenine nucleotide translocator), member 4/5/6/31 [K05863]
  SLC25A5 (122476880): solute carrier family 25 (mitochondrial adenine nucleotide translocator), member 4/5/6/31 [K05863]
  SLC25A6 (122477817): solute carrier family 25 (mitochondrial adenine nucleotide translocator), member 4/5/6/31 [K05863]
  CREB1 (122481695): cyclic AMP-responsive element-binding protein 1 isoform X1 [K05870]
  HDAC1 (122480238): histone deacetylase 1 isoform X1 [K06067; EC 3.5.1.98]
  HDAC2 (122489890): histone deacetylase 2 isoform X1 [K06067; EC 3.5.1.98]
  ADRM1 (122467191): 26S proteasome regulatory subunit N13 [K06691]
  PSMD9 (122470184): 26S proteasome regulatory subunit N4 [K06693]
  PPARGC1A (122478997): alpha peroxisome proliferator-activated receptor gamma coactivator 1-alpha [K07202]
  MTOR (122479919): serine/threonine-protein kinase mTOR isoform X1 [K07203; EC 2.7.11.1]
  122481804: tubulin alpha-1B chain-like [K07374]
  TUBB1 (122467213): tubulin beta [K07375]
  TUBB6 (122470538): tubulin beta [K07375]
  TUBB4B (122475297): tubulin beta [K07375]
  TUBB4A (122486790): tubulin beta [K07375]
  TUBB2B (122489288): tubulin beta [K07375]
  122489290: tubulin beta [K07375]
  TUBB (122489326): tubulin beta [K07375]
  122494330: tubulin beta [K07375]
  ULK2 (122485013): serine/threonine-protein kinase ULK2 isoform X1 [K08269; EC 2.7.11.1]
  ATG13 (122484425): autophagy-related protein 13 isoform X1 [K08331]
  PIK3R4 (122492001): phosphoinositide 3-kinase regulatory subunit 4 [K08333; EC 2.7.11.1]
  BECN2 (122476487): beclin-2 [K08334]
  BECN1 (122485623): beclin-1 isoform X1 [K08334]
  PPARG (122487517): peroxisome proliferator-activated receptor gamma isoform X1 [K08530]
  122473077: cytochrome c [K08738]
  122479500: cytochrome c [K08738]
  122488013: cytochrome c [K08738]
  122491714: cytochrome c [K08738]
  UCP1 (122476068): solute carrier family 25 (mitochondrial uncoupling protein), member 7 [K08769]
  ERN1 (122485778): serine/threonine-protein kinase/endoribonuclease IRE1 [K08852; EC 2.7.11.1, 3.1.26.-]
  CREB5 (122488047): cyclic AMP-responsive element-binding protein 5 isoform X1 [K09047]
  CREB3 (122474966): cyclic AMP-responsive element-binding protein 3 [K09048]
  CREB3L4 (122476151): cyclic AMP-responsive element-binding protein 3-like protein 4 isoform X1 [K09048]
  CREB3L1 (122483751): cyclic AMP-responsive element-binding protein 3-like protein 1 [K09048]
  CREB3L3 (122486712): cyclic AMP-responsive element-binding protein 3-like protein 3 isoform X1 [K09048]
  CREB3L2 (122488369): cyclic AMP-responsive element-binding protein 3-like protein 2 isoform X1 [K09048]
  REST (122497300): RE1-silencing transcription factor [K09222]
  PPIF (122492903): peptidyl-prolyl cis-trans isomerase F, mitochondrial isoform X1 [K09565; EC 5.2.1.8]
  BBC3 (122493878): bcl-2-binding component 3 [K10132]
  KIF5B (122473225): kinesin-1 heavy chain [K10396; EC 5.6.1.3]
  KIF5A (122473819): kinesin heavy chain isoform X1 [K10396; EC 5.6.1.3]
  KIF5C (122481319): kinesin heavy chain [K10396; EC 5.6.1.3]
  KLC1 (122467804): kinesin light chain [K10407]
  KLC2 (122484499): kinesin light chain [K10407]
  KLC4 (122489538): kinesin light chain [K10407]
  KLC3 (122493887): kinesin light chain [K10407]
  DNAH10 (122470914): dynein axonemal heavy chain [K10408]
  DNAH3 (122471584): dynein axonemal heavy chain [K10408]
  DNAH14 (122476432): dynein axonemal heavy chain [K10408]
  DNAH5 (122480178): dynein axonemal heavy chain [K10408]
  DNAH7 (122481595): dynein axonemal heavy chain [K10408]
  DNAH2 (122484904): dynein axonemal heavy chain [K10408]
  DNAH9 (122486020): dynein axonemal heavy chain [K10408]
  DNAH17 (122486138): dynein axonemal heavy chain [K10408]
  DNAH1 (122487303): dynein axonemal heavy chain [K10408]
  DNAH12 (122487353): dynein axonemal heavy chain [K10408]
  DNAH11 (122487984): dynein axonemal heavy chain [K10408]
  DNAH8 (122489475): dynein axonemal heavy chain [K10408]
  DNAH6 (122497090): dynein axonemal heavy chain [K10408]
  DNAI1 (122475088): dynein axonemal intermediate chain 1 [K10409]
  DNALI1 (122480297): dynein axonemal light intermediate chain 1 [K10410]
  DNAL1 (122469303): dynein axonemal light chain 1 [K10411]
  DNAL4 (122472767): dynein axonemal light chain 4 [K10412]
  DCTN2 (122473816): dynactin subunit 2 isoform X1 [K10424]
  DCTN3 (122475336): dynactin 3 [K10425]
  DCTN4 (122493342): dynactin subunit 4 isoform X1 [K10426]
  DCTN5 (122471550): dynactin subunit 5 isoform X1 [K10427]
  DCTN6 (122471732): dynactin subunit 6 isoform X1 [K10428]
  122490486: 26S proteasome complex subunit SEM1-like [K10881]
  DNAI2 (122485851): dynein axonemal intermediate chain 2 [K11143]
  NDUFB11 (122476785): NADH dehydrogenase (ubiquinone) 1 beta subcomplex subunit 11 [K11351]
  NDUFA12 (122472513): NADH dehydrogenase (ubiquinone) 1 alpha subcomplex subunit 12 [K11352]
  NDUFA13 (122487148): NADH dehydrogenase (ubiquinone) 1 alpha subcomplex subunit 13 [K11353]
  SIN3A (122468404): paired amphipathic helix protein Sin3a [K11644]
  AP2A2 (122484150): AP-2 complex subunit alpha-2 isoform X1 [K11824]
  AP2A1 (122493833): AP-2 complex subunit alpha-1 isoform X1 [K11824]
  AP2B1 (122485237): AP-2 complex subunit beta isoform X1 [K11825]
  AP2M1 (122491670): AP-2 complex subunit mu isoform X1 [K11826]
  AP2S1 (122494944): AP-2 complex subunit sigma isoform X1 [K11827]
  DLG4 (122484849): disks large homolog 4 isoform X1 [K11828]
  RCOR1 (122469572): REST corepressor 1 [K11829]
  TFAM (122492773): transcription factor A, mitochondrial [K11830]
  NRF1 (122488260): nuclear respiratory factor 1 [K11831]
  VDAC2 (122493482): voltage-dependent anion channel protein 2 [K15040]
  VDAC3 (122472978): voltage-dependent anion channel protein 3 [K15041]
  122490092: voltage-dependent anion channel protein 3 [K15041]
  ACTR1A (122493187): centractin [K16575]
  ACTR1B (122496754): centractin [K16575]
  ACTR10 (122469148): actin-related protein 10 [K16576]
  RB1CC1 (122495407): RB1-inducible coiled-coil protein 1 isoform X1 [K17589]
  ATG14 (122469130): beclin 1-associated autophagy-related key regulator [K17889]
  ATG2B (122469510): LOW QUALITY PROTEIN: autophagy-related protein 2 homolog B [K17906]
  ATG2A (122483980): autophagy-related protein 2 homolog A isoform X1 [K17906]
  WIPI2 (122471240): WD repeat domain phosphoinositide-interacting protein 2 isoform X1 [K17908]
  WIPI1 (122485815): WD repeat domain phosphoinositide-interacting protein 1 isoform X1 [K17908]
  AMBRA1 (122483756): activating molecule in BECN1-regulated autophagy protein 1 isoform X1 [K17985]
  ATG101 (122473420): autophagy-related protein 101 [K19730]
  NRBF2 (122492799): nuclear receptor-binding factor 2 isoform X1 [K21246]
  ULK1 (122470101): serine/threonine-protein kinase ULK1 isoform X1 [K21357; EC 2.7.11.1]

The pathway described above: Huntington disease - Prionailurus bengalensis (leopard cat)
KEGG pathway pbg05016
Class: Human Diseases > Neurodegenerative disease
